One carbon pool by folate - Pseudomonas nunensis
KEGG pathway pnb00670
Organism: Pseudomonas nunensis (Prokaryotes > Bacteria > other Gammaproteobacteria > Pseudomonas)
Derived from the reference map by orthology, which does not show that the pathway is active here.
Only part of this genome's gene assignments is listed here.
Class: Metabolism > Metabolism of cofactors and vitamins

[C1-unit interconversion, prokaryotes (module M00140, partly present)]
(1) Tetrahydrofolate <=> 5,10-Methylenetetrahydrofolate. 5,10-Methylenetetrahydrofolate + Glycine + H2O <=> Tetrahydrofolate + L-Serine (R00945, EC 2.1.2.1). Catalysed by glycine hydroxymethyltransferase: NK667_30040, NK667_32030.
(2) 5,10-Methylenetetrahydrofolate <=> 5,10-Methenyltetrahydrofolate. 5,10-Methylenetetrahydrofolate + NADP+ <=> 5,10-Methenyltetrahydrofolate + NADPH (R01220, EC 1.5.1.5). Catalysed by methylenetetrahydrofolate dehydrogenase (NADP+) / methenyltetrahydrofolate cyclohydrolase: folD (NK667_06100), folD (NK667_16000).
(3) 5,10-Methenyltetrahydrofolate <=> 10-Formyltetrahydrofolate. 5,10-Methenyltetrahydrofolate + H2O <=> 10-Formyltetrahydrofolate + H+ (R01655, EC 3.5.4.9). Catalysed by methylenetetrahydrofolate dehydrogenase (NADP+) / methenyltetrahydrofolate cyclohydrolase: folD.
(4) 10-Formyltetrahydrofolate <=> Tetrahydrofolate. Reaction R00943.

[Methionine degradation (module M00035, partly present)]
(1) L-Methionine => S-Adenosyl-L-methionine. Orthophosphate + Diphosphate + S-Adenosyl-L-methionine <=> ATP + L-Methionine + H2O (R00177, EC 2.5.1.6). Catalysed by S-adenosylmethionine synthetase: metK (NK667_29765).
(2) S-Adenosyl-L-methionine => S-Adenosyl-L-homocysteine. Reaction R04858.
(3) S-Adenosyl-L-homocysteine => L-Homocysteine. S-Adenosyl-L-homocysteine + H2O <=> Adenosine + L-Homocysteine (R00192, EC 3.13.2.1). Catalysed by adenosylhomocysteinase: ahcY (NK667_29710).
(4) L-Serine + L-Homocysteine => L-Cystathionine. Reaction R01290.

[Further reactions]
  5-Methyltetrahydrofolate <=> Tetrahydrofolate. 5-Methyltetrahydrofolate + L-Homocysteine <=> Tetrahydrofolate + L-Methionine (R00946, EC 2.1.1.13). Catalysed by 5-methyltetrahydrofolate--homocysteine methyltransferase: metH (NK667_13145).
  Tetrahydrofolate <=> 5,10-Methylenetetrahydrofolate. [Protein]-S8-aminomethyldihydrolipoyllysine + Tetrahydrofolate <=> Dihydrolipoylprotein + 5,10-Methylenetetrahydrofolate + Ammonia (R04125, EC 2.1.2.10). Catalysed by glycine cleavage system T protein (aminomethyltransferase): gcvT (NK667_02305), gcvT (NK667_28870).
  5,10-Methylenetetrahydrofolate <=> Dihydrofolate. dUMP + 5,10-Methylenetetrahydrofolate <=> Dihydrofolate + dTMP (R02101, EC 2.1.1.45). Catalysed by thymidylate synthase: NK667_29175.
  Dihydrofolate <=> Tetrahydrofolate. Tetrahydrofolate + NAD+ <=> Dihydrofolate + NADH + H+ (R00936, EC 1.5.1.3). Catalysed by dihydrofolate reductase: NK667_29280; dihydromonapterin reductase / dihydrofolate reductase: folM (NK667_22680).
  Dihydrofolate <=> Tetrahydrofolate. Tetrahydrofolate + NADP+ <=> Dihydrofolate + NADPH + H+ (R00939, EC 1.5.1.3). Catalysed by dihydrofolate reductase: NK667_29280; dihydromonapterin reductase / dihydrofolate reductase: folM.
  5,10-Methylenetetrahydrofolate => 5-Methyltetrahydrofolate. 5-Methyltetrahydrofolate + NAD+ <=> 5,10-Methylenetetrahydrofolate + NADH + H+ (R07168, EC 1.5.1.54). Catalysed by methylenetetrahydrofolate reductase (NADH): metF (NK667_29705).
  5,10-Methenyltetrahydrofolate => Folinic acid. Folinic acid <=> 5,10-Methenyltetrahydrofolate + H2O (R02300, EC 2.1.2.10). Catalysed by glycine cleavage system T protein (aminomethyltransferase): gcvT.
  5,10-Methenyltetrahydrofolate => Tetrahydrofolate. 5'-Phosphoribosylglycinamide + 5,10-Methenyltetrahydrofolate + H2O <=> 5'-Phosphoribosyl-N-formylglycinamide + Tetrahydrofolate (R04326, EC 2.1.2.2). Catalysed by phosphoribosylglycinamide formyltransferase 1: purN (NK667_18775).
  10-Formyltetrahydrofolate => Tetrahydrofolate. 10-Formyltetrahydrofolate + H2O <=> Formate + Tetrahydrofolate (R00944, EC 3.5.1.10). Catalysed by formyltetrahydrofolate deformylase: purU (NK667_02090), purU (NK667_30065).
  10-Formyltetrahydrofolate <=> Tetrahydrofolate. 10-Formyltetrahydrofolate + 5'-Phosphoribosylglycinamide <=> Tetrahydrofolate + 5'-Phosphoribosyl-N-formylglycinamide (R04325, EC 2.1.2.2). Catalysed by phosphoribosylglycinamide formyltransferase 1: purN.
  10-Formyltetrahydrofolate <=> Tetrahydrofolate. 10-Formyltetrahydrofolate + 1-(5'-Phosphoribosyl)-5-amino-4-imidazolecarboxamide <=> Tetrahydrofolate + 1-(5'-Phosphoribosyl)-5-formamido-4-imidazolecarboxamide (R04560, EC 2.1.2.3). Catalysed by phosphoribosylaminoimidazolecarboxamide formyltransferase / IMP cyclohydrolase: purH (NK667_24065).
  Folate => Tetrahydrofolate. Tetrahydrofolate + 2 NAD+ <=> Folate + 2 NADH + 2 H+ (R00937, EC 1.5.1.3). Catalysed by dihydrofolate reductase: NK667_29280.
  Folate => Tetrahydrofolate. Tetrahydrofolate + 2 NADP+ <=> Folate + 2 NADPH + 2 H+ (R00940, EC 1.5.1.3). Catalysed by dihydrofolate reductase: NK667_29280.
  Folate <=> Dihydrofolate. Dihydrofolate + NAD+ <=> Folate + NADH + H+ (R02235, EC 1.5.1.3). Catalysed by dihydrofolate reductase: NK667_29280.
  Folate <=> Dihydrofolate. Dihydrofolate + NADP+ <=> Folate + NADPH + H+ (R02236, EC 1.5.1.3). Catalysed by dihydrofolate reductase: NK667_29280.

[Other genes on the map]
  gcvP (NK667_02315): aminomethyl-transferring glycine dehydrogenase [K00281; EC 1.4.4.2]
  gcvP (NK667_28885): aminomethyl-transferring glycine dehydrogenase [K00281; EC 1.4.4.2]
  lpdA (NK667_14330): dihydrolipoyl dehydrogenase [K00382; EC 1.8.1.4]
  lpdA (NK667_18855): dihydrolipoyl dehydrogenase [K00382; EC 1.8.1.4]
  lpdA (NK667_27645): dihydrolipoyl dehydrogenase [K00382; EC 1.8.1.4]
  gcvH (NK667_02320): glycine cleavage system protein GcvH [K02437]
  gcvH (NK667_28875): glycine cleavage system protein GcvH [K02437]

[Modules complete in this genome]
  Tetrahydrofolate biosynthesis, GTP => THF (M00126)
  Glycine cleavage system (M00621)
